Organism: Paraclostridium bifermentans DSM 14991, genome GCF_019916025.1 (Clostridia); 4 of 9 orthologous groups of one pathway present.

- UbiD, 3-polyprenyl-4-hydroxybenzoate decarboxylase catalytic subunit (COG0043; EC 4.1.1.98): KXZ80_RS09865 (WP_021433311.1, 446 aa)
- UbiX, 3-polyprenyl-4-hydroxybenzoate decarboxylase partner subunit (COG0163; EC 2.5.1.129): KXZ80_RS09870 (WP_021433312.1, 184 aa)
- AarF, Probable protein kinase of UbiI (COG0661): KXZ80_RS13610 (WP_021431779.1, 554 aa)
- UbiG, 2-polyprenyl-6-hydroxyphenol methylase (COG2227; EC 2.1.1.222): KXZ80_RS06735 (WP_021432710.1, 226 aa)
Not found in this genome: UbiC (COG3161), UbiA (COG0382), UbiH (COG0654), COQ7 (COG2941), COQ4 (COG5031)

Pathway or system: Ubiquinone biosynthesis.
